Dafachronic acid biosynthesis in Hyalella azteca

Class: Steroid hormone biosynthesis. Proteins placed by automatic annotation (unreviewed entries).

Member: cholesterol 7-desaturase (EC 1.14.19.21). Genes: LOC108673947 (A0A8B7NUC8)
  cholesterol + NADPH + O2 + H(+) = 7-dehydrocholesterol + NADP(+) + 2 H2O [RHEA:45024]
  cholesterol + NADH + O2 + H(+) = 7-dehydrocholesterol + NAD(+) + 2 H2O [RHEA:51644]
